# Protein export - Sulfuriroseicoccus oceanibius
KEGG pathway soa03060
Organism: Sulfuriroseicoccus oceanibius (Prokaryotes > Bacteria > Verrucomicrobiota > Sulfuriroseicoccus)
Derived from the reference map by orthology, which does not show that the pathway is active here.
Class: Genetic Information Processing > Folding, sorting and degradation

The protein export is the active transport of proteins from the cytoplasm to the exterior of the cell, or to the periplasmic compartment in Gram-negative bacteria. The sec dependent pathway is the general protein export system that transports newly synthesized proteins into or across the cell membrane. The translocation channel is formed from a conserved trimeric membrane protein complex, called the Sec61/SecY complex. The twin-arginine translocation (Tat) pathway is another protein transport system that transports folded proteins in bacteria, archaea, and chloroplasts. Many Tat systems comprise three functionally different membrane proteins, TatA, TatB, and TatC, but TatA and TatE seem to have overlapping functions, with TatA having by far the more important role.

Genes
secY (G3M56_004440): preprotein translocase subunit SecY [K03076]
G3M56_004025: preprotein translocase subunit SecE [K03073]
secG (G3M56_005450): preprotein translocase subunit SecG [K03075]
secD (G3M56_000175): protein translocase subunit SecD [K12257]
yajC (G3M56_000180): preprotein translocase subunit YajC [K03210]
G3M56_009845: YidC/Oxa1 family insertase periplasmic-domain containing protein [K03217]
secA (G3M56_011265): preprotein translocase subunit SecA [K03070; EC 7.4.2.8]
ffh (G3M56_003685): signal recognition particle protein [K03106; EC 3.6.5.4]
ftsY (G3M56_007820): signal recognition particle-docking protein FtsY [K03110]
G3M56_007165: twin-arginine translocase TatA/TatE family subunit [K03116]
tatC (G3M56_003770): twin-arginine translocase subunit TatC [K03118]
lepB (G3M56_009550): signal peptidase I [K03100; EC 3.4.21.89]
G3M56_010590: signal peptidase II [K03101; EC 3.4.23.36]
